Cornified envelope formation - Fusarium oxysporum
KEGG pathway fox04382
Organism: Fusarium oxysporum (Eukaryotes > Fungi > Ascomycetes > Sordariomycetes)
Projected from a reference pathway through KEGG orthologs, so not all of it need apply to this organism.
Class: Organismal Systems > Development and regeneration

Genes
* FOXG_03722: serine palmitoyltransferase [K00654; EC 2.3.1.50]
* FOXG_11535: serine palmitoyltransferase [K00654; EC 2.3.1.50]
* FOXG_07656: hypothetical protein [K00720; EC 2.4.1.80]
* FOXG_03058: bleomycin hydrolase [K01372; EC 3.4.22.40]
* FOXG_06460: hypothetical protein [K01481; EC 3.5.3.15]
* FOXG_06804: hypothetical protein [K01481; EC 3.5.3.15]
* FOXG_07364: hypothetical protein [K01481; EC 3.5.3.15]
* FOXG_14532: hypothetical protein [K01481; EC 3.5.3.15]
* FOXG_16387: hypothetical protein [K01481; EC 3.5.3.15]
* FOXG_16731: hypothetical protein [K01481; EC 3.5.3.15]
* FOXG_17535: hypothetical protein [K01481; EC 3.5.3.15]
* FOXG_09468: protein phosphatase 2 (formerly 2A), regulatory subunit A [K03456]
* FOXG_00006: protein phosphatase PP2A regulatory subunit B [K04354]
* FOXG_08241: serine/threonine-protein phosphatase PP2A catalytic subunit [K04382; EC 3.1.3.16]
* FOXG_02242: hypothetical protein [K04708; EC 1.1.1.102]
* FOXG_04060: hypothetical protein [K04708; EC 1.1.1.102]
* FOXG_08935: hypothetical protein [K08726; EC 3.3.2.10, 3.1.3.76]
* FOXG_10109: hypothetical protein [K08726; EC 3.3.2.10, 3.1.3.76]
* FOXG_13323: hypothetical protein [K08726; EC 3.3.2.10, 3.1.3.76]
* FOXG_14841: hypothetical protein [K08726; EC 3.3.2.10, 3.1.3.76]
* FOXG_19442: hypothetical protein [K08726; EC 3.3.2.10, 3.1.3.76]
* FOXG_22390: hypothetical protein [K08726; EC 3.3.2.10, 3.1.3.76]
* FOXG_07616: serine/threonine protein phosphatase 2A [K11584]
